Organism: Seonamhaeicola algicola. Proteins placed by automatic annotation (unreviewed entries).

Other members. Genes: fahA (FUA26_00610, A0A5C7BAX9)

Pathway: L-phenylalanine degradation (amino-acid degradation) in Seonamhaeicola algicola.
